Organism: Geobacter pickeringii. Proteins placed by automatic annotation (unreviewed entries).

Sub-pathway: malonyl-CoA from acetyl-CoA
Step 1 of 1: biotin carboxylase (EC 6.3.4.14). Genes: GPICK_05585 (A0A0B5BFT5)
  N(6)-biotinyl-L-lysyl-[protein] + hydrogencarbonate + ATP = N(6)-carboxybiotinyl-L-lysyl-[protein] + ADP + phosphate + H(+) [RHEA:13501]
Step 1 of 1: acetyl-CoA carboxytransferase (EC 2.1.3.15). Genes: accD (GPICK_11755, A0A0B5BBN9), accA (GPICK_10775, A0A0B5BGY6)
  N(6)-carboxybiotinyl-L-lysyl-[protein] + acetyl-CoA = N(6)-biotinyl-L-lysyl-[protein] + malonyl-CoA [RHEA:54728]

Pathway: malonyl-CoA biosynthesis (lipid metabolism) in Geobacter pickeringii.
